# ZNF543
Organism: Homo sapiens
Evidence: text mining, prediction, high-throughput screens or automatic expansion of pathway diagrams; not curated as such by hand
Identifier: Q08ER8
Protein name: Zinc finger protein 543

Text-mined or predicted regulation:
Transcription factors without a cited paper, each regulates transcription of ZNF543: CEBPA, ETS1 [PAZAR, DoRothEA confidence D]; E2F1, E2F2 [RegNetwork, TRED, DoRothEA confidence D]; JUND [ENCODE-proximal]

Intercellular roles and location: intracellular